Organism: Arabidopsis thaliana
Source: MapMan bin assignment (MapMan store resource 532)

Genes assigned to this bin (2):
- SNX2a (sorting nexin 2A)
- SNX2b (sorting nexin 2B)

MapMan bin: Vesicle trafficking > retrograde trafficking > Retromer-mediated protein recycling > SNX regulatory complex > component SNX2
Identifier: 22.2.4.2.2
Parent bin: Vesicle trafficking > retrograde trafficking > Retromer-mediated protein recycling > SNX regulatory complex
